A KEGG organism pathway
Organism: Streptococcus suivaginalis (Prokaryotes > Bacteria > Bacilli > Streptococcus)
Projected from a reference pathway through KEGG orthologs, so not all of it need apply to this organism.
Only part of this genome's gene assignments is listed here.

## Reaction sequence 1 (genes listed for only part of it)
1. 5-Phospho-alpha-D-ribose 1-diphosphate + L-Glutamine => 5-Phosphoribosylamine. 5-Phosphoribosylamine + Diphosphate + L-Glutamate <=> L-Glutamine + 5-Phospho-alpha-D-ribose 1-diphosphate + H2O (R01072, EC 2.4.2.14). Catalysed by amidophosphoribosyltransferase: purF (PXH68_00235).
2. 5-Phosphoribosylamine => 5'-Phosphoribosylglycinamide. ATP + 5-Phosphoribosylamine + Glycine <=> ADP + Orthophosphate + 5'-Phosphoribosylglycinamide (R04144, EC 6.3.4.13). Catalysed by phosphoribosylamine---glycine ligase: purD (PXH68_00275).
3. 5'-Phosphoribosylglycinamide => 5'-Phosphoribosyl-N-formylglycinamide. 10-Formyltetrahydrofolate + 5'-Phosphoribosylglycinamide <=> Tetrahydrofolate + 5'-Phosphoribosyl-N-formylglycinamide (R04325, EC 2.1.2.2). Catalysed by phosphoribosylglycinamide formyltransferase 1: purN (PXH68_00245).
4. 5'-Phosphoribosyl-N-formylglycinamide => 2-(Formamido)-N1-(5'-phosphoribosyl)acetamidine. Reaction R04463.
5. 2-(Formamido)-N1-(5'-phosphoribosyl)acetamidine => Aminoimidazole ribotide. ATP + 2-(Formamido)-N1-(5'-phosphoribosyl)acetamidine <=> ADP + Orthophosphate + Aminoimidazole ribotide (R04208, EC 6.3.3.1). Catalysed by phosphoribosylformylglycinamidine cyclo-ligase: purM (PXH68_00240).
6. Aminoimidazole ribotide => 5-Carboxyamino-1-(5-phospho-D-ribosyl)imidazole. ATP + Aminoimidazole ribotide + HCO3- <=> ADP + Orthophosphate + 5-Carboxyamino-1-(5-phospho-D-ribosyl)imidazole (R07404, EC 6.3.4.18). Catalysed by 5-(carboxyamino)imidazole ribonucleotide synthase: purK (PXH68_00285).
7. 5-Carboxyamino-1-(5-phospho-D-ribosyl)imidazole <=> 1-(5-Phospho-D-ribosyl)-5-amino-4-imidazolecarboxylate (R07405, EC 5.4.99.18). Catalysed by 5-(carboxyamino)imidazole ribonucleotide mutase: purE (PXH68_00280).
8. 1-(5-Phospho-D-ribosyl)-5-amino-4-imidazolecarboxylate <=> 1-(5'-Phosphoribosyl)-5-amino-4-(N-succinocarboxamide)-imidazole. Reaction R04591.
9. 1-(5'-Phosphoribosyl)-5-amino-4-(N-succinocarboxamide)-imidazole <=> 1-(5'-Phosphoribosyl)-5-amino-4-imidazolecarboxamide. 1-(5'-Phosphoribosyl)-5-amino-4-(N-succinocarboxamide)-imidazole <=> Fumarate + 1-(5'-Phosphoribosyl)-5-amino-4-imidazolecarboxamide (R04559, EC 4.3.2.2). Catalysed by adenylosuccinate lyase: purB (PXH68_00300).
10. 1-(5'-Phosphoribosyl)-5-amino-4-imidazolecarboxamide => 1-(5'-Phosphoribosyl)-5-formamido-4-imidazolecarboxamide. 10-Formyltetrahydrofolate + 1-(5'-Phosphoribosyl)-5-amino-4-imidazolecarboxamide <=> Tetrahydrofolate + 1-(5'-Phosphoribosyl)-5-formamido-4-imidazolecarboxamide (R04560, EC 2.1.2.3). Catalysed by phosphoribosylaminoimidazolecarboxamide formyltransferase / IMP cyclohydrolase: purH (PXH68_00255).
11. 1-(5'-Phosphoribosyl)-5-formamido-4-imidazolecarboxamide <=> IMP. IMP + H2O <=> 1-(5'-Phosphoribosyl)-5-formamido-4-imidazolecarboxamide (R01127, EC 3.5.4.10). Catalysed by phosphoribosylaminoimidazolecarboxamide formyltransferase / IMP cyclohydrolase: purH.

## Reaction sequence 2
1. IMP => Xanthosine 5'-phosphate. IMP + NAD+ + H2O <=> Xanthosine 5'-phosphate + NADH + H+ (R01130, EC 1.1.1.205). Catalysed by IMP dehydrogenase: guaB (PXH68_09785).
2. Xanthosine 5'-phosphate => GMP. ATP + Xanthosine 5'-phosphate + Ammonia <=> AMP + Diphosphate + GMP (R01230, EC 6.3.5.2). Catalysed by GMP synthase (glutamine-hydrolysing): guaA (PXH68_04640). Alternatively: ATP + Xanthosine 5'-phosphate + L-Glutamine + H2O <=> AMP + Diphosphate + GMP + L-Glutamate (R01231, EC 6.3.5.2). Catalysed by GMP synthase (glutamine-hydrolysing): guaA.
3. GMP <=> GDP. ATP + GMP <=> ADP + GDP (R00332, EC 2.7.4.8). Catalysed by guanylate kinase: gmk (PXH68_02035).
4. GDP <=> GTP. ATP + GDP <=> ADP + GTP (R00330, EC 2.7.4.6). Catalysed by nucleoside-diphosphate kinase: ndk (PXH68_03745).

## Reaction sequence 3
1. ADP => dADP. dADP + Thioredoxin disulfide + H2O <=> Thioredoxin + ADP (R02017, EC 1.17.4.1). Catalysed by ribonucleoside-diphosphate reductase alpha chain: nrdE (PXH68_05785); ribonucleoside-diphosphate reductase beta chain: nrdF (PXH68_05790).
2. dADP <=> dATP. ATP + dADP <=> ADP + dATP (R01137, EC 2.7.4.6). Catalysed by nucleoside-diphosphate kinase: ndk.
3. New starting compound: GDP => dGDP. dGDP + Thioredoxin disulfide + H2O <=> GDP + Thioredoxin (R02019, EC 1.17.4.1). Catalysed by ribonucleoside-diphosphate reductase alpha chain: nrdE; ribonucleoside-diphosphate reductase beta chain: nrdF.
4. dGDP <=> dGTP. ATP + dGDP <=> ADP + dGTP (R01857, EC 2.7.4.6). Catalysed by nucleoside-diphosphate kinase: ndk.
5. New starting compound: CDP => dCDP. dCDP + Thioredoxin disulfide + H2O <=> Thioredoxin + CDP (R02024, EC 1.17.4.1). Catalysed by ribonucleoside-diphosphate reductase alpha chain: nrdE; ribonucleoside-diphosphate reductase beta chain: nrdF.
6. dCDP => dCTP. ATP + dCDP <=> ADP + dCTP (R02326, EC 2.7.4.6). Catalysed by nucleoside-diphosphate kinase: ndk.
7. New starting compound: UDP => dUDP. dUDP + Thioredoxin disulfide + H2O <=> Thioredoxin + UDP (R02018, EC 1.17.4.1). Catalysed by ribonucleoside-diphosphate reductase alpha chain: nrdE; ribonucleoside-diphosphate reductase beta chain: nrdF.
8. dUDP => dUTP. ATP + dUDP <=> ADP + dUTP (R02331, EC 2.7.4.6). Catalysed by nucleoside-diphosphate kinase: ndk.

## Reaction sequence 4 (genes listed for only part of it)
1. IMP => N6-(1,2-Dicarboxyethyl)-AMP. Reaction R01135.
2. N6-(1,2-Dicarboxyethyl)-AMP => AMP. N6-(1,2-Dicarboxyethyl)-AMP <=> Fumarate + AMP (R01083, EC 4.3.2.2). Catalysed by adenylosuccinate lyase: purB.
3. AMP <=> ADP. Reaction R00127 or R00333.
4. ADP <=> ATP. ATP + NDP <=> ADP + Nucleoside triphosphate (R00331, EC 2.7.4.6). Catalysed by nucleoside-diphosphate kinase: ndk.

## Further reactions
  Adenosine => Inosine. Adenosine + H2O <=> Inosine + Ammonia (R01560, EC 3.5.4.4). Catalysed by adenosine deaminase: add (PXH68_03535).
  Inosine <=> Hypoxanthine. Inosine + Orthophosphate <=> Hypoxanthine + alpha-D-Ribose 1-phosphate (R01863, EC 2.4.2.1). Catalysed by purine-nucleoside phosphorylase: deoD (PXH68_03410).
  Guanosine <=> Guanine. Guanosine + Orthophosphate <=> Guanine + alpha-D-Ribose 1-phosphate (R02147, EC 2.4.2.1). Catalysed by purine-nucleoside phosphorylase: deoD.
  Hypoxanthine => IMP. IMP + Diphosphate <=> Hypoxanthine + 5-Phospho-alpha-D-ribose 1-diphosphate (R01132, EC 2.4.2.8). Catalysed by hypoxanthine phosphoribosyltransferase: hpt (PXH68_00070).
  Adenine <=> Deoxyadenosine. Deoxyadenosine + Orthophosphate <=> Adenine + 2-Deoxy-D-ribose 1-phosphate (R02557, EC 2.4.2.1). Catalysed by purine-nucleoside phosphorylase: deoD.
  Deoxyadenosine => Deoxyinosine. Deoxyadenosine + H2O <=> Deoxyinosine + Ammonia (R02556, EC 3.5.4.4). Catalysed by adenosine deaminase: add.
  Deoxyinosine <=> Hypoxanthine. Deoxyinosine + Orthophosphate <=> Hypoxanthine + 2-Deoxy-D-ribose 1-phosphate (R02748, EC 2.4.2.1). Catalysed by purine-nucleoside phosphorylase: deoD.
  Adenosine <=> Adenine. Adenosine + Orthophosphate <=> Adenine + alpha-D-Ribose 1-phosphate (R01561, EC 2.4.2.1). Catalysed by purine-nucleoside phosphorylase: deoD.
  Xanthine => Xanthosine 5'-phosphate. Xanthosine 5'-phosphate + Diphosphate <=> Xanthine + 5-Phospho-alpha-D-ribose 1-diphosphate (R02142, EC 2.4.2.22, 2.4.2.8). Catalysed by hypoxanthine phosphoribosyltransferase: hpt; xanthine phosphoribosyltransferase: PXH68_08300.
  Xanthosine <=> Xanthine. Xanthosine + Orthophosphate <=> Xanthine + alpha-D-Ribose 1-phosphate (R02297, EC 2.4.2.1). Catalysed by purine-nucleoside phosphorylase: deoD.
  ATP => dATP. ATP + Formate <=> dATP + CO2 + H2O (R11634, EC 1.1.98.6). Catalysed by ribonucleoside-triphosphate reductase (formate): nrdD (PXH68_09355).
  GMP => IMP. IMP + Ammonia + NADP+ <=> GMP + NADPH + H+ (R01134, EC 1.7.1.7). Catalysed by GMP reductase: guaC (PXH68_04720).
  Guanine => GMP. GMP + Diphosphate <=> Guanine + 5-Phospho-alpha-D-ribose 1-diphosphate (R01229, EC 2.4.2.22, 2.4.2.8). Catalysed by hypoxanthine phosphoribosyltransferase: hpt; xanthine phosphoribosyltransferase: PXH68_08300.
  dGMP <=> dGDP. ATP + dGMP <=> ADP + dGDP (R02090, EC 2.7.4.8). Catalysed by guanylate kinase: gmk.
  N6-Succino-2-amino-2'-deoxyadenylate => dZMP. N6-Succino-2-amino-2'-deoxyadenylate <=> dZMP + Fumarate (R12851, EC 4.3.2.2). Catalysed by adenylosuccinate lyase: purB.
  dZMP => dZDP. dZMP + ATP <=> dZDP + ADP (R12852, EC 2.7.4.8). Catalysed by guanylate kinase: gmk.
  dZDP => dZTP. dZDP + ATP <=> dZTP + ADP (R12853, EC 2.7.4.6). Catalysed by nucleoside-diphosphate kinase: ndk.
  Deoxyguanosine <=> Guanine. Deoxyguanosine + Orthophosphate <=> Guanine + 2-Deoxy-D-ribose 1-phosphate (R01969, EC 2.4.2.1). Catalysed by purine-nucleoside phosphorylase: deoD.
  GTP => dGTP. GTP + Formate <=> dGTP + CO2 + H2O (R11633, EC 1.1.98.6). Catalysed by ribonucleoside-triphosphate reductase (formate): nrdD.
  IDP <=> ITP. ATP + IDP <=> ADP + ITP (R00722, EC 2.7.4.6). Catalysed by nucleoside-diphosphate kinase: ndk.
  dIDP <=> dITP. ATP + dIDP <=> ADP + dITP (R03530, EC 2.7.4.6). Catalysed by nucleoside-diphosphate kinase: ndk.
  2',3'-Cyclic AMP => 3'-AMP. 2',3'-Cyclic AMP + H2O <=> 3'-AMP (R03537, EC 3.1.4.16). Catalysed by 2',3'-cyclic-nucleotide 2'-phosphodiesterase / 3'-nucleotidase: PXH68_09100.
  3'-AMP => Adenosine. 3'-AMP + H2O <=> Adenosine + Orthophosphate (R01562, EC 3.1.3.6). Catalysed by 2',3'-cyclic-nucleotide 2'-phosphodiesterase / 3'-nucleotidase: PXH68_09100.
  2',3'-Cyclic GMP => Guanosine 3'-phosphate. 2',3'-Cyclic GMP + H2O <=> Guanosine 3'-phosphate (R05135, EC 3.1.4.16). Catalysed by 2',3'-cyclic-nucleotide 2'-phosphodiesterase / 3'-nucleotidase: PXH68_09100.
  Guanosine 3'-phosphate => Guanosine. Guanosine 3'-phosphate + H2O <=> Guanosine + Orthophosphate (R02148, EC 3.1.3.6). Catalysed by 2',3'-cyclic-nucleotide 2'-phosphodiesterase / 3'-nucleotidase: PXH68_09100.

Name of this pathway: Purine metabolism - Streptococcus suivaginalis
KEGG pathway ssuv00230
Class: Metabolism > Nucleotide metabolism

## Modules complete in this genome
  De novo purine biosynthesis, PRPP + glutamine => IMP (M00048)
  Adenine ribonucleotide biosynthesis, IMP => ADP,ATP (M00049)
  Guanine ribonucleotide biosynthesis, IMP => GDP,GTP (M00050)
  Deoxyribonucleotide biosynthesis, ADP/GDP/CDP/UDP => dATP/dGTP/dCTP/dUTP (M00053)
